Oxidative phosphorylation in Candidatus Methylopumilus turicensis

Class: Energy metabolism. Proteins placed by automatic annotation (unreviewed entries).

Member: cytochrome-c oxidase (EC 7.1.1.9). Genes: fixN (BN1209_1363, A0A0B7IVP7)
  4 Fe(II)-[cytochrome c] + O2 + 8 H(+)(in) = 4 Fe(III)-[cytochrome c] + 2 H2O + 4 H(+)(out) [RHEA:11436]
Other members. Genes: fixP (BN1209_1361, A0A0B7J166)
